Organism: Thermodesulfomicrobium WS, genome GCF_027925145.1 (Thermodesulfobacteriota); 7 of 8 orthologous groups of one pathway present.

- PlsC, 1-acyl-sn-glycerol-3-phosphate acyltransferase (COG0204; EC 2.3.1.51): QMF81_RS06270 (WP_281749874.1, 602 aa), QMF81_RS10320 (WP_281750719.1, 257 aa)
- CdsA, CDP-diglyceride synthetase (COG0575; EC 2.7.7.41): QMF81_RS02070 (WP_281751563.1, 263 aa)
- Cls, Phosphatidylserine/phosphatidylglycerophosphate/cardiolipin synthase (COG1502; EC 2.7.8.8): QMF81_RS02445 (WP_281751695.1, 472 aa)
- Psd, Phosphatidylserine decarboxylase (COG0688; EC 4.1.1.65): QMF81_RS06430 (WP_281749914.1, 217 aa), QMF81_RS10995 (WP_281750847.1, 365 aa)
- PgsA, Phosphatidylglycerophosphate synthase (COG0558; EC 2.7.8.5): QMF81_RS05780 (WP_281749781.1, 179 aa)
- PgpA, Phosphatidylglycerophosphatase A (COG1267; EC 3.1.3.27): QMF81_RS04740 (WP_281752518.1, 156 aa)
- PgpB, Membrane-associated phospholipid phosphatase (COG0671; EC 3.1.3.27): QMF81_RS10885 (WP_281750825.1, 193 aa)
Not found in this genome: PlsB (COG2937)

Pathway or system: Phospholipid biosynthesis.
